One subsystem of Halomonas_stevensii_CORRECTED (javiersolerasanchez/TFG_MicrobialCommunity), a genome-scale metabolic model of Vreelandella stevensii: 18 reactions and 29 genes.
The model file names no subsystems; reactions are grouped by the subsystem or pathway that their identifiers have in BiGG, VMH, KEGG or MetaCyc, so a group may be only a fragment of its pathway.

1. Reaction Added from: gene association: original name:L-1-Pyrroline-5-carboxylate:NAD+ oxidoreductase added from:Halomonas_stevensii_SEED_model, EC 1.5.1.12
   2 H2O + NADP + 1-Pyrroline-5-carboxylate <-> NADPH + L-Glutamate + H+  (cytosol_0)

2. L-Glutamate:NADP+ oxidoreductase (transaminating), EC 1.4.1.13
   NADP + 2 L-Glutamate <-> NADPH + 2-Oxoglutarate + L-Glutamine + H+  (cytosol_0)
   Genes: fig|1177117.3.peg.1589 and fig|1177117.3.peg.1590

3. L-Glutamate:NAD+ oxidoreductase (deaminating), EC 1.4.1.2, 1.4.1.3, 1.4.1.4
   H2O + NAD + L-Glutamate <-> NADH + NH3 + 2-Oxoglutarate + H+  (cytosol_0)
   Genes: fig|1177117.3.peg.1222

4. L-Aspartate:2-oxoglutarate aminotransferase, EC 2.6.1.1
   2-Oxoglutarate + L-Aspartate <-> L-Glutamate + Oxaloacetate  (cytosol_0)
   Genes: fig|1177117.3.peg.2863 or fig|1177117.3.peg.896 or fig|1177117.3.peg.776 or fig|1177117.3.peg.1987 or fig|1177117.3.peg.2714 or fig|1177117.3.peg.1947 or fig|1177117.3.peg.1214

5. L-Glutamine:D-fructose-6-phosphate aminotransferase (hexose, EC 2.6.1.16
   L-Glutamine + D-fructose-6-phosphate <-> L-Glutamate + D-Glucosamine phosphate  (cytosol_0)
   Genes: fig|1177117.3.peg.2327

6. L-Glutamate:ammonia ligase (ADP-forming), EC 6.3.1.2
   ATP + NH3 + L-Glutamate -> ADP + Phosphate + L-Glutamine + H+  (cytosol_0)
   Genes: fig|1177117.3.peg.2600

7. L-Glutamine amidohydrolase, EC 3.5.1.2, 3.5.1.38, 6.3.5.4
   H2O + L-Glutamine -> NH3 + L-Glutamate  (cytosol_0)
   Genes: fig|1177117.3.peg.884

8. Reaction Added from: gene association: original name:L-Glutamate 1-carboxy-lyase added from:Halomonas_stevensii_SEED_model, EC 4.1.1.15
   L-Glutamate + H+ -> CO2 + GABA  (cytosol_0)

9. 4-Aminobutanoate:2-oxoglutarate aminotransferase, EC 2.6.1.19
   2-Oxoglutarate + GABA <-> L-Glutamate + 4-Oxobutanoate  (cytosol_0)
   Genes: fig|1177117.3.peg.1608 or fig|1177117.3.peg.3036 or fig|1177117.3.peg.1944

10. L-Glutamate:NADP+ oxidoreductase (deaminating), EC 1.4.1.3, 1.4.1.4
   H2O + NADP + L-Glutamate <-> NADPH + NH3 + 2-Oxoglutarate + H+  (cytosol_0)
   Genes: fig|1177117.3.peg.48 or fig|1177117.3.peg.2642

11. L-1-Pyrroline-5-carboxylate:NAD+ oxidoreductase, EC 1.5.1.12
   2 H2O + NAD + 1-Pyrroline-5-carboxylate <-> NADH + L-Glutamate + H+  (cytosol_0)
   Genes: fig|1177117.3.peg.1003

12. Succinate-semialdehyde:NADP+ oxidoreductase, EC 1.2.1.16, 1.2.1.79
   H2O + NADP + 4-Oxobutanoate -> NADPH + Succinate + 2 H+  (cytosol_0)
   Genes: fig|1177117.3.peg.3035 or fig|1177117.3.peg.1945 or fig|1177117.3.peg.458 or fig|1177117.3.peg.3142

13. Succinate-semialdehyde:NAD+ oxidoreductase, EC 1.2.1.16, 1.2.1.24
   H2O + NAD + 4-Oxobutanoate -> NADH + Succinate + 2 H+  (cytosol_0)
   Genes: fig|1177117.3.peg.3142

14. L-Aspartic acid:oxygen oxidoreductase (deaminating), EC 1.4.3.16, 1.4.3.2
   H2O + O2 + L-Aspartate -> NH3 + H2O2 + Oxaloacetate  (cytosol_0)
   Genes: fig|1177117.3.peg.1094

15. L-Citrulline:L-aspartate ligase (AMP-forming), EC 6.3.4.5
   ATP + L-Aspartate + Citrulline <-> PPi + AMP + L-Argininosuccinate  (cytosol_0)
   Genes: fig|1177117.3.peg.470

16. N-(L-Argininosuccinate) arginie-lyase, EC 4.3.2.1
   L-Argininosuccinate <-> L-Arginine + Fumarate  (cytosol_0)
   Genes: fig|1177117.3.peg.2218

17. L-Asparagine amidohydrolase, EC 3.5.1.1, 3.5.1.38
   NH3 + L-Aspartate -> H2O + L-Asparagine  (cytosol_0)
   Genes: fig|1177117.3.peg.726 or fig|1177117.3.peg.3026

18. L-Alanine:NAD+ oxidoreductase (deaminating), EC 1.4.1.1
   H2O + NAD + L-Alanine <-> NADH + NH3 + Pyruvate + H+  (cytosol_0)
   Genes: fig|1177117.3.peg.1800

Subsystem: Alanine, aspartate and glutamate metabolism